# Egibacter rhizosphaerae EGI 80759

Carbohydrate-active enzymes of this genome, by CAZy family (locus or protein name [GenBank protein]).
Taxonomy ID: 1670831
Lineage: cellular organisms; Bacteria; Bacillati; Actinomycetota; Nitriliruptoria; Egibacterales; Egibacteraceae; Egibacter
Glycoside Hydrolases (GH) in 30 proteins; GlycosylTransferases (GT) in 38 proteins; Carbohydrate Esterases (CE) in 3 proteins; Carbohydrate-Binding Modules (CBM) in 9 proteins

GH1
  ER308_00025 [QBI18114.1]
GH3
  ER308_14300 [QBI20615.1]
  ER308_06440 [QBI19212.1]
  ER308_03455 [QBI18702.1]
  ER308_03470 [QBI18704.1]
  ER308_08295 [QBI19549.1]
GH10
  ER308_00440 [QBI18189.1]
GH13
  ER308_16310 [QBI20983.1]
  ER308_00485 [QBI18198.1]
  ER308_00475 [QBI18196.1]
  ER308_00490 (TreS) [QBI18199.1]
  ER308_00560 (TreY) [QBI18211.1]
  ER308_01055 [QBI18295.1]
GH23
  ER308_17970 [QBI21271.1]
  ER308_17790 [QBI22102.1]
  ER308_05560 [QBI19064.1]
GH38
  ER308_16025 (fragment) [QBI20932.1]
GH43
  ER308_01380 [QBI18353.1]
GH51
  ER308_01375 [QBI18352.1]
GH57
  ER308_00555 [QBI18210.1]
  ER308_05515 [QBI19055.1]
GH65
  ER308_16075 [QBI20940.1]
GH77
  ER308_10940 (MalQ) [QBI20024.1]
GH171
  ER308_03465 [QBI21889.1]
GHnc
  ER308_06860 [QBI21950.1]
  ER308_17015 [QBI21105.1]
GT2
  ER308_12405 [QBI20288.1]
  ER308_14755 [QBI20695.1]
  ER308_14695 (fragment) [QBI22061.1]
  ER308_12260 [QBI20262.1]
  ER308_12540 [QBI20310.1]
  ER308_14725 [QBI20689.1]
  ER308_14770 [QBI20698.1]
  ER308_16510 [QBI21018.1]
  ER308_12455 [QBI22017.1]
  ER308_06410 [QBI19208.1]
GT2+GT4
  ER308_12340 [QBI20278.1]
GT4
  ER308_12225 [QBI20255.1]
  ER308_14735 [QBI20691.1]
  ER308_15460 (fragment) [QBI20828.1]
  ER308_12530 (fragment) [QBI20308.1]
  ER308_15705 [QBI20873.1]
  ER308_19055 [QBI21459.1]
  ER308_20215 (GlgA) [QBI21662.1]
  ER308_01455 [QBI18367.1]
  ER308_00580 [QBI18215.1]
GT20
  ER308_00980 [QBI18283.1]
GT28
  ER308_17965 [QBI21270.1]
GT35
  ER308_00480 (GlgP) [QBI18197.1]
GT51
  ER308_10970 [QBI20028.1]
  ER308_19715 [QBI21577.1]
  ER308_18350 [QBI21336.1]
  ER308_06260 [QBI19179.1]
  ER308_07715 [QBI19451.1]
GT81
  ER308_01050 [QBI18294.1]
GT119
  ER308_00125 (FtsW) [QBI18132.1]
  ER308_03190 (RodA) [QBI18659.1]
  ER308_10720 [QBI19984.1]
GTnc
  ER308_14750 [QBI20694.1]
  ER308_14745 [QBI20693.1]
  ER308_14705 [QBI20685.1]
  ER308_14775 [QBI20699.1]
GTnc+GTnc
  ER308_15465 [QBI20829.1]
CE9
  ER308_06435 (NagA) [QBI19211.1]
  ER308_09095 (NagA) [QBI19687.1]
CE14
  ER308_04710 (McA) [QBI21910.1]
CBM48+GH13
  ER308_00500 (GlgB) [QBI18201.1]
  ER308_00545 (TreZ) [QBI18209.1]
  ER308_00565 (GlgX) [QBI18212.1]
CBM50
  ER308_11555 [QBI20135.1]
  ER308_17045 [QBI21109.1]
  ER308_16315 [QBI20984.1]
  ER308_18475 [QBI21356.1]
CBM50+CBM50+CBM50
  ER308_01720 [QBI18412.1]
CBM50+GH23
  ER308_16235 [QBI20969.1]